Selenocysteinyl-tRNA(Sec) biosynthesis in Alkalihalophilus marmarensis DSM 21297

Class: Aminoacyl-tRNA biosynthesis. Proteins placed by automatic annotation (unreviewed entries).

Sub-pathway: L-seryl-tRNA(Sec) from L-serine and tRNA(Sec)
Step 1 of 1: serine--tRNA ligase (EC 6.1.1.11). Genes: serS (A33I_00040, U6SP44)
  tRNA(Ser) + L-serine + ATP = L-seryl-tRNA(Ser) + AMP + diphosphate + H(+) [RHEA:12292]
  tRNA(Sec) + L-serine + ATP = L-seryl-tRNA(Sec) + AMP + diphosphate + H(+) [RHEA:42580]

Sub-pathway: selenocysteinyl-tRNA(Sec) from L-seryl-tRNA(Sec) (bacterial route)
Step 1 of 1: L-seryl-tRNA(Sec) selenium transferase (EC 2.9.1.1). Genes: selA (A33I_11725, U6SPZ1)
  L-seryl-tRNA(Sec) + selenophosphate + H(+) = L-selenocysteinyl-tRNA(Sec) + phosphate [RHEA:22728]
